Organism: Anthoceros agrestis
Source: MapMan bin assignment (PLAZA 5.0)

Genes assigned to this bin (10):
AagrBONN_evm.TU.Sc2ySwM_117.2073, AagrBONN_evm.TU.Sc2ySwM_117.26, AagrBONN_evm.TU.Sc2ySwM_117.3235, AagrBONN_evm.TU.Sc2ySwM_228.4013, AagrBONN_evm.TU.Sc2ySwM_344.1798, AagrBONN_evm.TU.Sc2ySwM_344.2260, AagrBONN_evm.TU.Sc2ySwM_362.149, AagrBONN_evm.TU.Sc2ySwM_362.2487, AagrBONN_evm.TU.Sc2ySwM_368.2257, AagrBONN_evm.TU.Sc2ySwM_368.3180

MapMan bin: Enzyme classification > EC_3 hydrolases > EC_3.4 hydrolase acting on peptide bond (peptidase)
Identifier: 50.3.4
Parent bin: Enzyme classification > EC_3 hydrolases
